# Vesicle trafficking > post-Golgi trafficking > vesicle tethering > HOPS/CORVET tethering complexes > component VPS33

Organism: Actinidia chinensis
Source: MapMan bin assignment (PLAZA 5.0)

Genes assigned to this bin (2):
- Actinidia34806
- Actinidia38868

Identifier: 22.3.4.9.4
Parent bin: Vesicle trafficking > post-Golgi trafficking > vesicle tethering > HOPS/CORVET tethering complexes
